L-kynurenine degradation in Ramphastos sulfuratus

Class: Amino-acid degradation. Proteins placed by automatic annotation (unreviewed entries).

Sub-pathway: kynurenate from L-kynurenine
Step 1 of 2: kynurenine--oxoglutarate transaminase (EC 2.6.1.7); cysteine-S-conjugate beta-lyase (EC 4.4.1.13); kynurenine--glyoxylate transaminase (EC 2.6.1.63). Genes: Kyat3 (RAMSUL_R12256, A0A852CA56)
  L-kynurenine + 2-oxoglutarate = kynurenate + L-glutamate + H2O [RHEA:65560]
  an S-substituted L-cysteine + H2O = a thiol + pyruvate + NH4(+) [RHEA:18121]
  L-kynurenine + glyoxylate = kynurenate + glycine + H2O [RHEA:65896]
  3-hydroxy-L-kynurenine + glyoxylate = xanthurenate + glycine + H2O [RHEA:65900]
